Organism: Crypturellus undulatus. Proteins placed by automatic annotation (unreviewed entries).

Sub-pathway: L-methionine from L-homocysteine (MetH route)
Step 1 of 1: methionine synthase (EC 2.1.1.13). Genes: Mtr (CRYUND_R01962, A0A7K4L0H1)
  (6S)-5-methyl-5,6,7,8-tetrahydrofolate + L-homocysteine = (6S)-5,6,7,8-tetrahydrofolate + L-methionine [RHEA:11172]

Not placed at a step:
Other members. Genes: Bhmt (CRYUND_R07061, A0A7K4M0C8)

Pathway: L-methionine biosynthesis via de novo pathway (amino-acid biosynthesis) in Crypturellus undulatus.
